Isopentenyl diphosphate biosynthesis via DXP pathway in Candidatus Sulfurimonas marisnigri

Class: Isoprenoid biosynthesis. Proteins placed by automatic annotation (unreviewed entries).

Sub-pathway: isopentenyl diphosphate from 1-deoxy-D-xylulose 5-phosphate
Step 1 of 6: 1-deoxy-D-xylulose-5-phosphate reductoisomerase (EC 1.1.1.267). Genes: dxr (HUE87_00465, A0A7S7M0F0)
  2-C-methyl-D-erythritol 4-phosphate + NADP(+) = 1-deoxy-D-xylulose 5-phosphate + NADPH + H(+) [RHEA:13717]
Step 3 of 6: 4-(cytidine 5'-diphospho)-2-C-methyl-D-erythritol kinase (EC 2.7.1.148). Genes: ispE (HUE87_02000, A0A7S7M0T5)
  4-CDP-2-C-methyl-D-erythritol + ATP = 4-CDP-2-C-methyl-D-erythritol 2-phosphate + ADP + H(+) [RHEA:18437]
Step 4 of 6: 2-C-methyl-D-erythritol 2,4-cyclodiphosphate synthase (EC 4.6.1.12); 2-C-methyl-D-erythritol 4-phosphate cytidylyltransferase (EC 2.7.7.60). Genes: ispDF (HUE87_09460, A0A7S7RQ26)
  4-CDP-2-C-methyl-D-erythritol 2-phosphate = 2-C-methyl-D-erythritol 2,4-cyclic diphosphate + CMP [RHEA:23864]
  2-C-methyl-D-erythritol 4-phosphate + CTP + H(+) = 4-CDP-2-C-methyl-D-erythritol + diphosphate [RHEA:13429]
Step 5 of 6: (E)-4-hydroxy-3-methylbut-2-enyl-diphosphate synthase (flavodoxin) (EC 1.17.7.3). Genes: ispG (HUE87_01645, A0A7S7RQZ7)
  (2E)-4-hydroxy-3-methylbut-2-enyl diphosphate + oxidized [flavodoxin] + H2O + 2 H(+) = 2-C-methyl-D-erythritol 2,4-cyclic diphosphate + reduced [flavodoxin] [RHEA:43604]
Step 6 of 6: 4-hydroxy-3-methylbut-2-enyl diphosphate reductase (EC 1.17.7.4). Genes: ispH (HUE87_05040, A0A7S7M2G7)
  isopentenyl diphosphate + 2 oxidized [2Fe-2S]-[ferredoxin] + H2O = (2E)-4-hydroxy-3-methylbut-2-enyl diphosphate + 2 reduced [2Fe-2S]-[ferredoxin] + 2 H(+) [RHEA:24488]
  dimethylallyl diphosphate + 2 oxidized [2Fe-2S]-[ferredoxin] + H2O = (2E)-4-hydroxy-3-methylbut-2-enyl diphosphate + 2 reduced [2Fe-2S]-[ferredoxin] + 2 H(+) [RHEA:24825]
